Organism: Paradevosia tibetensis. Proteins placed by automatic annotation (unreviewed entries).

Sub-pathway: L-serine from 3-phospho-D-glycerate
Step 1 of 3: phosphoglycerate dehydrogenase (EC 1.1.1.95); 2-oxoglutarate reductase (EC 1.1.1.399). Genes: FNA67_17745 (A0A5B9DTW7)
  (2R)-3-phosphoglycerate + NAD(+) = 3-phosphooxypyruvate + NADH + H(+) [RHEA:12641]
  (R)-2-hydroxyglutarate + NAD(+) = 2-oxoglutarate + NADH + H(+) [RHEA:49612]
Step 2 of 3: phosphoserine transaminase (EC 2.6.1.52). Genes: FNA67_17750 (A0A5B9DVG3)
  O-phospho-L-serine + 2-oxoglutarate = 3-phosphooxypyruvate + L-glutamate [RHEA:14329]
  4-(phosphooxy)-L-threonine + 2-oxoglutarate = (R)-3-hydroxy-2-oxo-4-phosphooxybutanoate + L-glutamate [RHEA:16573]
Step 3 of 3: phosphoserine phosphatase (EC 3.1.3.3). Genes: serB (FNA67_14680, A0A5B9DQ49)
  O-phospho-D-serine + H2O = D-serine + phosphate [RHEA:24873]
  O-phospho-L-serine + H2O = L-serine + phosphate [RHEA:21208]

Pathway: L-serine biosynthesis (amino-acid biosynthesis) in Paradevosia tibetensis.
